One subsystem of EMBL GEMs Sulfurospirillum cavolei UCH003, a genome-scale metabolic model of Sulfurospirillum cavolei UCH003: 128 reactions and 45 genes.
The model file names no subsystems; reactions are grouped by the subsystem or pathway that their identifiers have in BiGG, VMH, KEGG or MetaCyc, so a group may be only a fragment of its pathway.

reaction | equation | compartment | EC | gene rule | PMID
1,2 diacylglycerol transport via flipping (periplasm to cytoplasm, n-C16:1) | 1,2-Diacyl-sn-glycerol (dihexadec-9-enoyl, n-C16:1) [periplasm] => 1,2-Diacyl-sn-glycerol (dihexadec-9-enoyl, n-C16:1) [cytosol] | several | - | - | -
1,2 diacylglycerol transport via flipping (periplasm to cytoplasm, n-C18:1) | 1,2-Diacyl-sn-glycerol (dioctadec-11-enoyl, n-C18:1) [periplasm] => 1,2-Diacyl-sn-glycerol (dioctadec-11-enoyl, n-C18:1) [cytosol] | several | - | - | -
2-Acyl-sn-glycero-3-phosphoethanolamine (n-C12:0) transporter via facilitated diffusion (periplasm) | 2-Acyl-sn-glycero-3-phosphoethanolamine (n-C12:0) [periplasm] => 2-Acyl-sn-glycero-3-phosphoethanolamine (n-C12:0) [cytosol] | several | - | - | -
2-Acyl-sn-glycero-3-phosphoethanolamine (n-C14:0) transporter via facilitated diffusion (periplasm) | 2-Acyl-sn-glycero-3-phosphoethanolamine (n-C14:0) [periplasm] => 2-Acyl-sn-glycero-3-phosphoethanolamine (n-C14:0) [cytosol] | several | - | - | -
2-Acyl-sn-glycero-3-phosphoethanolamine (n-C14:1) transporter via facilitated diffusion (periplasm) | 2-Acyl-sn-glycero-3-phosphoethanolamine (n-C14:1) [periplasm] => 2-Acyl-sn-glycero-3-phosphoethanolamine (n-C14:1) [cytosol] | several | - | - | -
2-Acyl-sn-glycero-3-phosphoethanolamine (n-C16:0) transporter via facilitated diffusion (periplasm) | 2-Acyl-sn-glycero-3-phosphoethanolamine (n-C16:0) [periplasm] => 2-Acyl-sn-glycero-3-phosphoethanolamine (n-C16:0) [cytosol] | several | - | - | -
2-Acyl-sn-glycero-3-phosphoethanolamine (n-C16:1) transporter via facilitated diffusion (periplasm) | 2-Acyl-sn-glycero-3-phosphoethanolamine (n-C16:1) [periplasm] => 2-Acyl-sn-glycero-3-phosphoethanolamine (n-C16:1) [cytosol] | several | - | - | -
2-Acyl-sn-glycero-3-phosphoethanolamine (n-C18:0) transporter via facilitated diffusion (periplasm) | 2-Acyl-sn-glycero-3-phosphoethanolamine (n-C18:0) [periplasm] => 2-Acyl-sn-glycero-3-phosphoethanolamine (n-C18:0) [cytosol] | several | - | - | -
2-Acyl-sn-glycero-3-phosphoethanolamine (n-C18:1) transporter via facilitated diffusion (periplasm) | 2-Acyl-sn-glycero-3-phosphoethanolamine (n-C18:1) [periplasm] => 2-Acyl-sn-glycero-3-phosphoethanolamine (n-C18:1) [cytosol] | several | - | - | -
2-Acyl-sn-glycero-3-phosphoglycerol (n-C12:0) transporter via facilitated diffusion (periplasm) | 2-Acyl-sn-glycero-3-phosphoglycerol (n-C12:0) [periplasm] => 2-Acyl-sn-glycero-3-phosphoglycerol (n-C12:0) [cytosol] | several | - | - | -
2-Acyl-sn-glycero-3-phosphoglycerol (n-C14:0) transporter via facilitated diffusion (periplasm) | 2-Acyl-sn-glycero-3-phosphoglycerol (n-C14:0) [periplasm] => 2-Acyl-sn-glycero-3-phosphoglycerol (n-C14:0) [cytosol] | several | - | - | -
2-Acyl-sn-glycero-3-phosphoglycerol (n-C14:1) transporter via facilitated diffusion (periplasm) | 2-Acyl-sn-glycero-3-phosphoglycerol (n-C14:1) [periplasm] => 2-Acyl-sn-glycero-3-phosphoglycerol (n-C14:1) [cytosol] | several | - | - | -
2-Acyl-sn-glycero-3-phosphoglycerol (n-C16:0) transporter via facilitated diffusion (periplasm) | 2-Acyl-sn-glycero-3-phosphoglycerol (n-C16:0) [periplasm] => 2-Acyl-sn-glycero-3-phosphoglycerol (n-C16:0) [cytosol] | several | - | - | -
2-Acyl-sn-glycero-3-phosphoglycerol (n-C16:1) transporter via facilitated diffusion (periplasm) | 2-Acyl-sn-glycero-3-phosphoglycerol (n-C16:1) [periplasm] => 2-Acyl-sn-glycero-3-phosphoglycerol (n-C16:1) [cytosol] | several | - | - | -
2-Acyl-sn-glycero-3-phosphoglycerol (n-C18:0) transporter via facilitated diffusion (periplasm) | 2-Acyl-sn-glycero-3-phosphoglycerol (n-C18:0) [periplasm] => 2-Acyl-sn-glycero-3-phosphoglycerol (n-C18:0) [cytosol] | several | - | - | -
2-Acyl-sn-glycero-3-phosphoglycerol (n-C18:1) transporter via facilitated diffusion (periplasm) | 2-Acyl-sn-glycero-3-phosphoglycerol (n-C18:1) [periplasm] => 2-Acyl-sn-glycero-3-phosphoglycerol (n-C18:1) [cytosol] | several | - | - | -
Acetate reversible transport via proton symport (periplasm) | Acetate [periplasm] + H+ [periplasm] <=> Acetate [cytosol] + H+ [cytosol] | several | - | WP_082709194.1 | -
Na+/Acetate symport (periplasm) | Acetate [periplasm] + Sodium [periplasm] <=> Acetate [cytosol] + Sodium [cytosol] | several | - | WP_060825576.1 | -
Adenine transport via proton symport (reversible) (periplasm) | Adenine [periplasm] + H+ [periplasm] <=> Adenine [cytosol] + H+ [cytosol] | several | - | WP_060825480.1 | -
Arsenite efflux via ATP hydrolysis (periplasm) | Arsenite [cytosol] + ATP [cytosol] + H2O [cytosol] => ADP [cytosol] + H+ [cytosol] + Phosphate [cytosol] + Arsenite [periplasm] | several | 3.6.3.16 | WP_060825615.1 | -
Arsenate reversible transport via symport (periplasm) | H+ [periplasm] + Arsenate [periplasm] <=> Arsenate [cytosol] + H+ [cytosol] | several | - | - | -
L-aspartate transport via ABC system (periplasm) | ATP [cytosol] + H2O [cytosol] + L-Aspartate [periplasm] => ADP [cytosol] + L-Aspartate [cytosol] + H+ [cytosol] + Phosphate [cytosol] | several | 3.6.3.21 | WP_039674550.1 and WP_041961779.1 and WP_060825867.1 and WP_060825868.1 | -
Aspartate transport via proton symport (2 H) (periplasm) | L-Aspartate [periplasm] + 2 H+ [periplasm] => L-Aspartate [cytosol] + 2 H+ [cytosol] | several | - | WP_060826490.1 or WP_082709194.1 | -
L-asparate transport via proton symport (3 H) (periplasm) | L-Aspartate [periplasm] + 3 H+ [periplasm] => L-Aspartate [cytosol] + 3 H+ [cytosol] | several | - | WP_060825203.1 | -
Benzoate transport in via proton symport (periplasm) | H+ [periplasm] + Benzoate [periplasm] => H+ [cytosol] + Benzoate [cytosol] | several | - | WP_082709194.1 | -
CO2 transporter via diffusion (periplasm) | CO2 [periplasm] <=> CO2 [cytosol] | several | - | none (spontaneous) | -
L-cysteine export via facilitated transport | L-Cysteine [cytosol] => L-Cysteine [periplasm] | several | - | WP_060825635.1 | -
D-lactate transport via proton symport (periplasm) | H+ [periplasm] + D-Lactate [periplasm] <=> H+ [cytosol] + D-Lactate [cytosol] | several | - | WP_060826409.1 | -
Ethanol reversible transport via diffusion (periplasm) | Ethanol [periplasm] <=> Ethanol [cytosol] | several | - | none (spontaneous) | -
Fatty-acid--CoA ligase (isobutanoate transport via vectoral Co-A coupling) | ATP [cytosol] + CoA [cytosol] + H+ [periplasm] + Isobutyrate [periplasm] => AMP [cytosol] + H+ [cytosol] + Diphosphate [cytosol] + Isobutyryl-CoA [cytosol] | several | - | WP_060825721.1 | -
Fatty-acid--CoA ligase (butanoate transport via vectoral Co-A coupling) | ATP [cytosol] + CoA [cytosol] + Butyrate (n-C4:0) [periplasm] + H+ [periplasm] => AMP [cytosol] + Butanoyl-CoA [cytosol] + H+ [cytosol] + Diphosphate [cytosol] | several | - | WP_060825721.1 | -
Fatty-acid--CoA ligase (isovalerate transport via vectoral Co-A coupling) | ATP [cytosol] + CoA [cytosol] + H+ [periplasm] + 3-Methylbutanoic acid [periplasm] => AMP [cytosol] + H+ [cytosol] + Diphosphate [cytosol] + Isovaleryl-CoA [cytosol] | several | - | WP_060825721.1 | -
Enterochelin transport (secretion) | Enterochelin [cytosol] + H+ [periplasm] => H+ [cytosol] + Enterochelin [periplasm] | several | - | WP_060826035.1 | -
Fumarate transport via proton symport (2 H) (periplasm) | Fumarate [periplasm] + 2 H+ [periplasm] => Fumarate [cytosol] + 2 H+ [cytosol] | several | - | WP_060826490.1 or WP_082709194.1 | -
Succinate:fumarate antiporter (periplasm) | Succinate [cytosol] + Fumarate [periplasm] <=> Fumarate [cytosol] + Succinate [periplasm] | several | - | WP_060825203.1 | -
Succinate transport via proton symport (2 H) (periplasm) | 2 H+ [periplasm] + Succinate [periplasm] => 2 H+ [cytosol] + Succinate [cytosol] | several | - | WP_060826490.1 or WP_082709194.1 | -
Tartrate/succinate antiporter (periplasm) | Succinate [cytosol] + L-tartrate [periplasm] <=> L-tartrate [cytosol] + Succinate [periplasm] | several | - | WP_060825826.1 | -
Succintate transport via proton symport (3 H) (periplasm) | 3 H+ [periplasm] + Succinate [periplasm] => 3 H+ [cytosol] + Succinate [cytosol] | several | - | WP_060825203.1 | -
Fumarate transport via proton symport (3 H) (periplasm) | Fumarate [periplasm] + 3 H+ [periplasm] => Fumarate [cytosol] + 3 H+ [cytosol] | several | - | WP_060825203.1 | -
L-glutamine transport via ABC system (periplasm) | ATP [cytosol] + H2O [cytosol] + L-Glutamine [periplasm] => ADP [cytosol] + L-Glutamine [cytosol] + H+ [cytosol] + Phosphate [cytosol] | several | 3.6.3.21 | WP_060826437.1 and WP_060827006.1 | -
L-glutamate transport via ABC system (periplasm) | ATP [cytosol] + H2O [cytosol] + L-Glutamate [periplasm] => ADP [cytosol] + L-Glutamate [cytosol] + H+ [cytosol] + Phosphate [cytosol] | several | 3.6.3.21 | WP_039674550.1 and WP_041961779.1 and WP_060825867.1 and WP_060825868.1 | -
Glycerol-3-phosphate : phosphate antiporter (periplasm) | Phosphate [cytosol] + Glycerol 3-phosphate [periplasm] => Glycerol 3-phosphate [cytosol] + Phosphate [periplasm] | several | - | - | -
Glycolate transport via proton symport, reversible (periplasm) | Glycolate [periplasm] + H+ [periplasm] <=> Glycolate [cytosol] + H+ [cytosol] | several | - | WP_060826409.1 | -
Glycolate transport via sodium symport (periplasm) | Glycolate [periplasm] + Sodium [periplasm] => Glycolate [cytosol] + Sodium [cytosol] | several | - | WP_060825576.1 | -
Glycerol transport via channel (periplasm) | Glycerol [cytosol] <=> Glycerol [periplasm] | several | - | none (spontaneous) | -
Guanine transport in via proton symport (periplasm) | Guanine [periplasm] + H+ [periplasm] => Guanine [cytosol] + H+ [cytosol] | several | - | WP_060825480.1 | -
H2O transport via diffusion (periplasm) | H2O [periplasm] <=> H2O [cytosol] | several | - | none (spontaneous) | -
Hexanoate transport via proton symport, reversible (periplasm) | H+ [periplasm] + Hexanoate (n-C6:0) [periplasm] <=> H+ [cytosol] + Hexanoate (n-C6:0) [cytosol] | several | - | - | -
L-histidine transport via ABC system (periplasm) | ATP [cytosol] + H2O [cytosol] + L-Histidine [periplasm] => ADP [cytosol] + H+ [cytosol] + L-Histidine [cytosol] + Phosphate [cytosol] | several | 3.6.3.21 | (WP_060826437.1 and WP_060827006.1) or (WP_039674550.1 and WP_041961779.1 and WP_060825867.1 and WP_060825868.1) | -
L-histidine reversible transport via proton symport (periplasm) | H+ [periplasm] + L-Histidine [periplasm] <=> H+ [cytosol] + L-Histidine [cytosol] | several | - | WP_060826066.1 | -
Hypoxanthine transport in via proton symport (periplasm) | H+ [periplasm] + Hypoxanthine [periplasm] => H+ [cytosol] + Hypoxanthine [cytosol] | several | - | WP_060825480.1 | -
L-isoleucine transport via ABC system (periplasm) | ATP [cytosol] + H2O [cytosol] + L-Isoleucine [periplasm] => ADP [cytosol] + H+ [cytosol] + L-Isoleucine [cytosol] + Phosphate [cytosol] | several | - | (WP_039674550.1 and WP_041961779.1 and WP_060825867.1 and WP_060825868.1) or (WP_039672112.1 and WP_041962928.1 and WP_041962930.1 and WP_060826539.1 and WP_060826656.1) | -
KDO(2)-lipid IV A transport via ABC system (periplasm) | ATP [cytosol] + H2O [cytosol] + KDO(2)-lipid IV(A) [cytosol] => ADP [cytosol] + H+ [cytosol] + Phosphate [cytosol] + KDO(2)-lipid IV(A) [periplasm] | several | - | WP_060825780.1 or WP_060826197.1 | -
L-leucine transport via ABC system (periplasm) | ATP [cytosol] + H2O [cytosol] + L-Leucine [periplasm] => ADP [cytosol] + H+ [cytosol] + L-Leucine [cytosol] + Phosphate [cytosol] | several | - | (WP_039674550.1 and WP_041961779.1 and WP_060825867.1 and WP_060825868.1) or (WP_041962928.1 and WP_041962930.1 and WP_060826539.1 and WP_060826656.1) or (WP_039672112.1 and WP_041962928.1 and WP_041962930.1 and WP_060826539.1 and WP_060826656.1) | -
L-lactate reversible transport via proton symport (periplasm) | H+ [periplasm] + L-Lactate [periplasm] <=> H+ [cytosol] + L-Lactate [cytosol] | several | - | WP_060826409.1 | -
Methanol reversible transport via diffusion (periplasm) | Methanol [periplasm] <=> Methanol [cytosol] | several | - | none (spontaneous) | -
L-methionine transport via ABC system (periplasm) | ATP [cytosol] + H2O [cytosol] + L-Methionine [periplasm] => ADP [cytosol] + H+ [cytosol] + L-Methionine [cytosol] + Phosphate [cytosol] | several | - | (WP_060826646.1 and WP_060826994.1) or (WP_060826645.1 and WP_060826646.1 and WP_060826994.1) or (WP_039674550.1 and WP_041961779.1 and WP_060825867.1 and WP_060825868.1) | -
Nitrogen exchange, diffusion (periplasm) | Nitrogen [periplasm] <=> Nitrogen [cytosol] | several | - | - | -
Nitrate transport in via proton symport (periplasm) | H+ [periplasm] + Nitrate [periplasm] => H+ [cytosol] + Nitrate [cytosol] | several | - | - | -
Oxaloacetate transport via proton symport 2 H  periplasm | 2 H+ [periplasm] + Oxaloacetate [periplasm] => 2 H+ [cytosol] + Oxaloacetate [cytosol] | several | - | WP_060826490.1 or WP_082709194.1 | -
Orotate transport via proton symport (2 H) (periplasm) | 2 H+ [periplasm] + Orotate [periplasm] => 2 H+ [cytosol] + Orotate [cytosol] | several | - | WP_060826490.1 or WP_082709194.1 | -
Oxalate:Formate antiporter (periplasm) | Formate [cytosol] + Oxalate [periplasm] <=> Oxalate [cytosol] + Formate [periplasm] | several | - | - | -
Phosphatidate transport via ABC system (n-C12:0, periplasm) | ATP [cytosol] + H2O [cytosol] + 1,2-didodecanoyl-sn-glycerol 3-phosphate [cytosol] => ADP [cytosol] + H+ [cytosol] + Phosphate [cytosol] + 1,2-didodecanoyl-sn-glycerol 3-phosphate [periplasm] | several | - | WP_060825780.1 or WP_060826197.1 | -
Phosphatidate transport via ABC system (n-C14:0, periplasm) | ATP [cytosol] + H2O [cytosol] + 1,2-ditetradecanoyl-sn-glycerol 3-phosphate [cytosol] => ADP [cytosol] + H+ [cytosol] + Phosphate [cytosol] + 1,2-ditetradecanoyl-sn-glycerol 3-phosphate [periplasm] | several | - | WP_060825780.1 or WP_060826197.1 | -
Phosphatidate transport via ABC system (n-C14:1, periplasm) | ATP [cytosol] + H2O [cytosol] + 1,2-ditetradec-7-enoyl-sn-glycerol 3-phosphate [cytosol] => ADP [cytosol] + H+ [cytosol] + Phosphate [cytosol] + 1,2-ditetradec-7-enoyl-sn-glycerol 3-phosphate [periplasm] | several | - | WP_060825780.1 or WP_060826197.1 | -
Phosphatidate transport via ABC system (n-C16:0, periplasm) | ATP [cytosol] + H2O [cytosol] + 1,2-dihexadecanoyl-sn-glycerol 3-phosphate [cytosol] => ADP [cytosol] + H+ [cytosol] + Phosphate [cytosol] + 1,2-dihexadecanoyl-sn-glycerol 3-phosphate [periplasm] | several | - | WP_060825780.1 or WP_060826197.1 | -
Phosphatidate transport via ABC system (n-C16:1, periplasm) | ATP [cytosol] + H2O [cytosol] + 1,2-dihexadec-9-enoyl-sn-glycerol 3-phosphate [cytosol] => ADP [cytosol] + H+ [cytosol] + Phosphate [cytosol] + 1,2-dihexadec-9-enoyl-sn-glycerol 3-phosphate [periplasm] | several | - | WP_060825780.1 or WP_060826197.1 | -
Phosphatidate transport via ABC system (n-C18:0, periplasm) | ATP [cytosol] + H2O [cytosol] + 1,2-dioctadecanoyl-sn-glycerol 3-phosphate [cytosol] => ADP [cytosol] + H+ [cytosol] + Phosphate [cytosol] + 1,2-dioctadecanoyl-sn-glycerol 3-phosphate [periplasm] | several | - | WP_060825780.1 or WP_060826197.1 | -
Phosphatidate transport via ABC system (n-C18:1, periplasm) | ATP [cytosol] + H2O [cytosol] + 1,2-dioctadec-11-enoyl-sn-glycerol 3-phosphate [cytosol] => ADP [cytosol] + H+ [cytosol] + Phosphate [cytosol] + 1,2-dioctadec-11-enoyl-sn-glycerol 3-phosphate [periplasm] | several | - | WP_060825780.1 or WP_060826197.1 | -
Phenylacetic acid transport via sodium symport MSF | Sodium [periplasm] + Phenylacetic acid [periplasm] <=> Sodium [cytosol] + Phenylacetic acid [cytosol] | several | - | WP_060825576.1 | -
Phosphatidylethanolamine transport via ABC system (n-C12:0, periplasm) | ATP [cytosol] + H2O [cytosol] + Phosphatidylethanolamine (didodecanoyl, n-C12:0) [cytosol] => ADP [cytosol] + H+ [cytosol] + Phosphate [cytosol] + Phosphatidylethanolamine (didodecanoyl, n-C12:0) [periplasm] | several | - | WP_060825780.1 or WP_060826197.1 or WP_060826283.1 | -
Phosphatidylethanolamine transport via ABC system (n-C14:0, periplasm) | ATP [cytosol] + H2O [cytosol] + Phosphatidylethanolamine (ditetradecanoyl, n-C14:0) [cytosol] => ADP [cytosol] + H+ [cytosol] + Phosphate [cytosol] + Phosphatidylethanolamine (ditetradecanoyl, n-C14:0) [periplasm] | several | - | WP_060825780.1 or WP_060826197.1 | -
Phosphatidylethanolamine transport via ABC system (n-C14:1, periplasm) | ATP [cytosol] + H2O [cytosol] + Phosphatidylethanolamine (ditetradec-7-enoyl, n-C14:1) [cytosol] => ADP [cytosol] + H+ [cytosol] + Phosphate [cytosol] + Phosphatidylethanolamine (ditetradec-7-enoyl, n-C14:1) [periplasm] | several | - | WP_060825780.1 or WP_060826197.1 | -
Phosphatidylethanolamine transport via ABC system (n-C16:0, periplasm) | ATP [cytosol] + H2O [cytosol] + Phosphatidylethanolamine (dihexadecanoyl, n-C16:0) [cytosol] => ADP [cytosol] + H+ [cytosol] + Phosphate [cytosol] + Phosphatidylethanolamine (dihexadecanoyl, n-C16:0) [periplasm] | several | - | WP_060825780.1 or WP_060826197.1 or WP_060826283.1 | -
Phosphatidylethanolamine transport via ABC system (n-C16:1, periplasm) | ATP [cytosol] + H2O [cytosol] + Phosphatidylethanolamine (dihexadec-9enoyl, n-C16:1) [cytosol] => ADP [cytosol] + H+ [cytosol] + Phosphate [cytosol] + Phosphatidylethanolamine (dihexadec-9enoyl, n-C16:1) [periplasm] | several | - | WP_060825780.1 or WP_060826197.1 or WP_060826283.1 | -
Phosphatidylethanolamine transport via ABC system (n-C18:0, periplasm) | ATP [cytosol] + H2O [cytosol] + Phosphatidylethanolamine (dioctadecanoyl, n-C18:0) [cytosol] => ADP [cytosol] + H+ [cytosol] + Phosphate [cytosol] + Phosphatidylethanolamine (dioctadecanoyl, n-C18:0) [periplasm] | several | - | WP_060825780.1 or WP_060826197.1 or WP_060826283.1 | -
Phosphatidylethanolamine transport via ABC system (n-C18:1, periplasm) | ATP [cytosol] + H2O [cytosol] + Phosphatidylethanolamine (dioctadec-11-enoyl, n-C18:1) [cytosol] => ADP [cytosol] + H+ [cytosol] + Phosphate [cytosol] + Phosphatidylethanolamine (dioctadec-11-enoyl, n-C18:1) [periplasm] | several | - | WP_060825780.1 or WP_060826197.1 or WP_060826283.1 | -
Phosphatidylglycerol transport via ABC system (n-C12:0, periplasm) | ATP [cytosol] + H2O [cytosol] + Phosphatidylglycerol (didodecanoyl, n-C12:0) [cytosol] => ADP [cytosol] + H+ [cytosol] + Phosphate [cytosol] + Phosphatidylglycerol (didodecanoyl, n-C12:0) [periplasm] | several | - | WP_060825780.1 or WP_060826197.1 | -
Phosphatidylglycerol transport via ABC system (n-C14:0, periplasm) | ATP [cytosol] + H2O [cytosol] + Phosphatidylglycerol (ditetradecanoyl, n-C14:0) [cytosol] => ADP [cytosol] + H+ [cytosol] + Phosphate [cytosol] + Phosphatidylglycerol (ditetradecanoyl, n-C14:0) [periplasm] | several | - | WP_060825780.1 or WP_060826197.1 | -
Phosphatidylglycerol transport via ABC system (n-C14:1, periplasm) | ATP [cytosol] + H2O [cytosol] + Phosphatidylglycerol (ditetradec-7-enoyl, n-C14:1) [cytosol] => ADP [cytosol] + H+ [cytosol] + Phosphate [cytosol] + Phosphatidylglycerol (ditetradec-7-enoyl, n-C14:1) [periplasm] | several | - | WP_060825780.1 or WP_060826197.1 | -
Phosphatidylglycerol transport via ABC system (n-C16:0, periplasm) | ATP [cytosol] + H2O [cytosol] + Phosphatidylglycerol (dihexadecanoyl, n-C16:0) [cytosol] => ADP [cytosol] + H+ [cytosol] + Phosphate [cytosol] + Phosphatidylglycerol (dihexadecanoyl, n-C16:0) [periplasm] | several | - | WP_060825780.1 or WP_060826197.1 | -
Phosphatidylglycerol transport via ABC system (n-C16:1, periplasm) | ATP [cytosol] + H2O [cytosol] + Phosphatidylglycerol (dihexadec-9-enoyl, n-C16:1) [cytosol] => ADP [cytosol] + H+ [cytosol] + Phosphate [cytosol] + Phosphatidylglycerol (dihexadec-9-enoyl, n-C16:1) [periplasm] | several | - | WP_060825780.1 or WP_060826197.1 | -
Phosphatidylglycerol transport via ABC system (n-C18:0, periplasm) | ATP [cytosol] + H2O [cytosol] + Phosphatidylglycerol (dioctadecanoyl, n-C18:0) [cytosol] => ADP [cytosol] + H+ [cytosol] + Phosphate [cytosol] + Phosphatidylglycerol (dioctadecanoyl, n-C18:0) [periplasm] | several | - | WP_060825780.1 or WP_060826197.1 | -
Phosphatidylglycerol transport via ABC system (n-C18:1, periplasm) | ATP [cytosol] + H2O [cytosol] + Phosphatidylglycerol (dioctadec-11-enoyl, n-C18:1) [cytosol] => ADP [cytosol] + H+ [cytosol] + Phosphate [cytosol] + Phosphatidylglycerol (dioctadec-11-enoyl, n-C18:1) [periplasm] | several | - | WP_060825780.1 or WP_060826197.1 | -
Phosphatidylglycerophosphate transport via ABC system (n-C12:0, periplasm) | ATP [cytosol] + H2O [cytosol] + Phosphatidylglycerophosphate (didodecanoyl, n-C12:0) [cytosol] => ADP [cytosol] + H+ [cytosol] + Phosphate [cytosol] + Phosphatidylglycerophosphate (didodecanoyl, n-C12:0) [periplasm] | several | - | WP_060825780.1 or WP_060826197.1 or WP_060826283.1 | -
Phosphatidylglycerophosphate transport via ABC system (n-C14:0, periplasm) | ATP [cytosol] + H2O [cytosol] + Phosphatidylglycerophosphate (ditetradecanoyl, n-C14:0) [cytosol] => ADP [cytosol] + H+ [cytosol] + Phosphate [cytosol] + Phosphatidylglycerophosphate (ditetradecanoyl, n-C14:0) [periplasm] | several | - | WP_060825780.1 or WP_060826197.1 | -
Phosphatidylglycerophosphate transport via ABC system (n-C14:1, periplasm) | ATP [cytosol] + H2O [cytosol] + Phosphatidylglycerophosphate (ditetradec-7-enoyl, n-C14:1) [cytosol] => ADP [cytosol] + H+ [cytosol] + Phosphate [cytosol] + Phosphatidylglycerophosphate (ditetradec-7-enoyl, n-C14:1) [periplasm] | several | - | WP_060825780.1 or WP_060826197.1 | -
Phosphatidylglycerophosphate transport via ABC system (n-C16:0, periplasm) | ATP [cytosol] + H2O [cytosol] + Phosphatidylglycerophosphate (dihexadecanoyl, n-C16:0) [cytosol] => ADP [cytosol] + H+ [cytosol] + Phosphate [cytosol] + Phosphatidylglycerophosphate (dihexadecanoyl, n-C16:0) [periplasm] | several | - | WP_060825780.1 or WP_060826197.1 or WP_060826283.1 | -
Phosphatidylglycerophosphate transport via ABC system (n-C16:1, periplasm) | ATP [cytosol] + H2O [cytosol] + Phosphatidylglycerophosphate (dihexadec-9-enoyl, n-C16:1) [cytosol] => ADP [cytosol] + H+ [cytosol] + Phosphate [cytosol] + Phosphatidylglycerophosphate (dihexadec-9-enoyl, n-C16:1) [periplasm] | several | - | WP_060825780.1 or WP_060826197.1 or WP_060826283.1 | -
Phosphatidylglycerophosphate transport via ABC system (n-C18:0, periplasm) | ATP [cytosol] + H2O [cytosol] + Phosphatidylglycerophosphate (dioctadecanoyl, n-C18:0) [cytosol] => ADP [cytosol] + H+ [cytosol] + Phosphate [cytosol] + Phosphatidylglycerophosphate (dioctadecanoyl, n-C18:0) [periplasm] | several | - | WP_060825780.1 or WP_060826197.1 or WP_060826283.1 | -
Phosphatidylglycerophosphate transport via ABC system (n-C18:1, periplasm) | ATP [cytosol] + H2O [cytosol] + Phosphatidylglycerophosphate (dioctadec-11-enoyl, n-C18:1) [cytosol] => ADP [cytosol] + H+ [cytosol] + Phosphate [cytosol] + Phosphatidylglycerophosphate (dioctadec-11-enoyl, n-C18:1) [periplasm] | several | - | WP_060825780.1 or WP_060826197.1 or WP_060826283.1 | -
Protoheme transport via ABC system (periplasm) | ATP [cytosol] + H2O [cytosol] + Protoheme [cytosol] => ADP [cytosol] + H+ [cytosol] + Phosphate [cytosol] + Protoheme [periplasm] | several | 3.6.3.41 | WP_039673134.1 and WP_060825537.1 and WP_060825821.1 | -
L-phenylalanine reversible transport via proton symport (periplasm) | H+ [periplasm] + L-Phenylalanine [periplasm] <=> H+ [cytosol] + L-Phenylalanine [cytosol] | several | - | WP_060826066.1 | -
H+/Propionate symporter (periplasm) | H+ [periplasm] + Propionate (n-C3:0) [periplasm] => H+ [cytosol] + Propionate (n-C3:0) [cytosol] | several | - | - | -
3-phenylpropionate transport via proton symport, reversible (periplasm) | H+ [periplasm] + Phenylpropanoate [periplasm] <=> H+ [cytosol] + Phenylpropanoate [cytosol] | several | - | WP_060826891.1 | -
L-proline transport via ABC system (periplasm) | ATP [cytosol] + H2O [cytosol] + L-Proline [periplasm] => ADP [cytosol] + H+ [cytosol] + Phosphate [cytosol] + L-Proline [cytosol] | several | - | WP_039674550.1 and WP_041961779.1 and WP_060825867.1 and WP_060825868.1 | -
L-proline reversible transport via proton symport (periplasm) | H+ [periplasm] + L-Proline [periplasm] <=> H+ [cytosol] + L-Proline [cytosol] | several | - | - | -
Putrescine transport via ABC system (periplasm) | ATP [cytosol] + H2O [cytosol] + Putrescine [periplasm] => ADP [cytosol] + H+ [cytosol] + Phosphate [cytosol] + Putrescine [cytosol] | several | 3.6.3.31 | WP_060825191.1 | -
D-ribose transport via ABC system (periplasm) | ATP [cytosol] + H2O [cytosol] + D-Ribose [periplasm] => ADP [cytosol] + H+ [cytosol] + Phosphate [cytosol] + D-Ribose [cytosol] | several | 3.6.3.17 | WP_060826491.1 | -
L-serine reversible transport via proton symport (periplasm) | H+ [periplasm] + L-Serine [periplasm] <=> H+ [cytosol] + L-Serine [cytosol] | several | - | - | -
L-serine via sodium symport (periplasm) | Sodium [periplasm] + L-Serine [periplasm] => Sodium [cytosol] + L-Serine [cytosol] | several | - | WP_060825310.1 | -
Taurine transport via ABC system (periplasm) | ATP [cytosol] + H2O [cytosol] + Taurine [periplasm] => ADP [cytosol] + H+ [cytosol] + Phosphate [cytosol] + Taurine [cytosol] | several | 3.6.3.36 | - | -
L-tryptophan reversible transport via proton symport (periplasm) | H+ [periplasm] + L-Tryptophan [periplasm] <=> H+ [cytosol] + L-Tryptophan [cytosol] | several | - | WP_060826066.1 | -
L-tyrosine reversible transport via proton symport (periplasm) | H+ [periplasm] + L-Tyrosine [periplasm] <=> H+ [cytosol] + L-Tyrosine [cytosol] | several | - | WP_060826066.1 | -
UHBZ1t LPAREN pp RPAREN | H+ [periplasm] + 4-Hydroxybenzoate [periplasm] <=> 4-Hydroxybenzoate [cytosol] + H+ [cytosol] | several | - | WP_060825182.1 | -
L-valine transport via ABC system (periplasm) | ATP [cytosol] + H2O [cytosol] + L-Valine [periplasm] => ADP [cytosol] + H+ [cytosol] + Phosphate [cytosol] + L-Valine [cytosol] | several | - | (WP_039674550.1 and WP_041961779.1 and WP_060825867.1 and WP_060825868.1) or (WP_039672112.1 and WP_041962928.1 and WP_041962930.1 and WP_060826539.1 and WP_060826656.1) | -
L-arabinose transport via proton symport (periplasm) | L-Arabinose [periplasm] + H+ [periplasm] <=> L-Arabinose [cytosol] + H+ [cytosol] | several | - | WP_060825093.1 | -
L-arabinose transport via proton antiport (periplasm) | L-Arabinose [cytosol] + H+ [periplasm] => H+ [cytosol] + L-Arabinose [periplasm] | several | - | WP_060826599.1 | -
L-arginine transport via ABC system (periplasm) | ATP [cytosol] + H2O [cytosol] + L-Arginine [periplasm] => ADP [cytosol] + L-Arginine [cytosol] + H+ [cytosol] + Phosphate [cytosol] | several | 3.6.3.21 | (WP_060826437.1 and WP_060827006.1) or (WP_039674550.1 and WP_041961779.1 and WP_060825867.1 and WP_060825868.1) | -
L-arginine transport out via proton antiport (cytoplasm to periplasm) | L-Arginine [cytosol] + H+ [periplasm] => H+ [cytosol] + L-Arginine [periplasm] | several | - | WP_060825605.1 | -
D-arabinose transport via proton symport (periplasm) | H+ [periplasm] + D Arabinose [periplasm] => H+ [cytosol] + D Arabinose [cytosol] | several | - | WP_060825093.1 | -
D-arabinose transport via proton antiport (periplasm) | H+ [periplasm] + D Arabinose [cytosol] => H+ [cytosol] + D Arabinose [periplasm] | several | - | WP_060826599.1 | -
Glutathione export via ABC system (cytoplasm to periplasm) | ATP [cytosol] + Reduced glutathione [cytosol] + H2O [cytosol] => ADP [cytosol] + H+ [cytosol] + Phosphate [cytosol] + Reduced glutathione [periplasm] | several | - | WP_060826197.1 | -
Reduced glutathione via ABC system (periplasm) | ATP [cytosol] + H2O [cytosol] + Reduced glutathione [periplasm] => ADP [cytosol] + Reduced glutathione [cytosol] + H+ [cytosol] + Phosphate [cytosol] | several | - | - | -
Indole transport via proton symport, irreversible (periplasm) | H+ [cytosol] + Indole [cytosol] => H+ [periplasm] + Indole [periplasm] | several | - | WP_060826005.1 or (WP_060826004.1 and WP_060826005.1) or (WP_060825429.1 and WP_060826004.1 and WP_060826005.1) | -
Indole transport via proton symport, reversible (periplasm) | H+ [periplasm] + Indole [periplasm] <=> H+ [cytosol] + Indole [cytosol] | several | - | - | -
Lactose transport via proton aniport (periplasm) | Lactose [cytosol] + H+ [periplasm] => H+ [cytosol] + Lactose [periplasm] | several | - | WP_060826599.1 | -
Lactose transport via proton symport (periplasm) | H+ [periplasm] + Lactose [periplasm] <=> H+ [cytosol] + Lactose [cytosol] | several | - | - | -
L-lysine transport via ABC system (periplasm) | ATP [cytosol] + H2O [cytosol] + L-Lysine [periplasm] => ADP [cytosol] + H+ [cytosol] + L-Lysine [cytosol] + Phosphate [cytosol] | several | 3.6.3.21 | WP_060826437.1 and WP_060827006.1 | -
L-lysine transport out via proton antiport (cytoplasm to periplasm) | L-Lysine [cytosol] + H+ [periplasm] => H+ [cytosol] + L-Lysine [periplasm] | several | - | WP_041962575.1 or WP_060825605.1 | -
Malate transport via proton symport (2 H) (periplasm) | 2 H+ [periplasm] + L-Malate [periplasm] => 2 H+ [cytosol] + L-Malate [cytosol] | several | - | WP_060826490.1 or WP_082709194.1 | -
L-malate transport out via proton antiport (periplasm) | L-Malate [cytosol] + H+ [periplasm] => H+ [cytosol] + L-Malate [periplasm] | several | - | - | -
Malate transport via proton symport (3 H) (periplasm) | 3 H+ [periplasm] + L-Malate [periplasm] => 3 H+ [cytosol] + L-Malate [cytosol] | several | - | WP_060825203.1 | -
Melibiose transport in via symport (periplasm) | H+ [periplasm] + Melibiose [periplasm] => H+ [cytosol] + Melibiose [cytosol] | several | - | - | -
Melibiose transport in via antiport (periplasm) | Melibiose [cytosol] + H+ [periplasm] => H+ [cytosol] + Melibiose [periplasm] | several | - | WP_060826599.1 | -
L-threonine transport via ABC system (periplasm) | ATP [cytosol] + H2O [cytosol] + L-Threonine [periplasm] => ADP [cytosol] + H+ [cytosol] + Phosphate [cytosol] + L-Threonine [cytosol] | several | - | WP_039672112.1 and WP_041962928.1 and WP_041962930.1 and WP_060826539.1 and WP_060826656.1 | -
L-threonine efflux transport via proton antiport (periplasm) | L-Threonine [cytosol] + H+ [periplasm] => H+ [cytosol] + L-Threonine [periplasm] | several | - | WP_060825116.1 | -
L-threonine  via sodium symport (periplasm) | Sodium [periplasm] + L-Threonine [periplasm] => Sodium [cytosol] + L-Threonine [cytosol] | several | - | WP_060825310.1 | -

Subsystem: Transport, Inner Membrane